Oxidative phosphorylation in Sulfurospirillum diekertiae

Class: Energy metabolism. Proteins placed by automatic annotation (unreviewed entries).

Member: cytochrome-c oxidase (EC 7.1.1.9). Genes: Sdiek1_2479 (A0A1Y0HNC2)
  4 Fe(II)-[cytochrome c] + O2 + 8 H(+)(in) = 4 Fe(III)-[cytochrome c] + 2 H2O + 4 H(+)(out) [RHEA:11436]
Other members. Genes: Sdiek1_2477 (A0A1Y0HNC0)
